1-deoxy-D-xylulose 5-phosphate biosynthesis in Novipirellula aureliae

Class: Metabolic intermediate biosynthesis. Proteins placed by automatic annotation (unreviewed entries).

Sub-pathway: 1-deoxy-D-xylulose 5-phosphate from D-glyceraldehyde 3-phosphate and pyruvate
Step 1 of 1: 1-deoxy-D-xylulose-5-phosphate synthase (EC 2.2.1.7). Genes: dxs (Q31b_19830, A0A5C6E6X6)
  D-glyceraldehyde 3-phosphate + pyruvate + H(+) = 1-deoxy-D-xylulose 5-phosphate + CO2 [RHEA:12605]
